Maackiain biosynthesis

Organism: Citrus sinensis
Source: Plant Reactome R-CSI-1119395

Inferred computationally, by protein orthology, from the curated rice pathway; names of forms and residue numbers follow that pathway's proteins.

Part of: Secondary metabolism

Steps:

Reaction 1: 2'-hydroxypseudobaptigenin+NADPH->(-)-sophorol+NADP+
Reaction: 2'-hydroxypseudobaptigenin + NADPH → (-)-sophorol + NADP+
Takes place in: cytosol
Catalysed by: orange1.1g021470m, 2'-hydroxyisoflavone reductase activity (EC 1.3.1.45)

Genes (1): orange1.1g021470m